Receptor: PLXDC1
Organism: Sus scrofa

Ligands in cell-cell communication lists:
- SERPINF1: listed by ConnectomeDB2025; inferred from the human pair; PMID 25535841